Regulon: 931568 targets
Species: Arabidopsis lyrata
Database: PlantRegMap
Method: promoter motif matches that lie in conserved elements or pass the FunTFBS conservation filter

Targets with a functional binding site (FunTFBS) (7):
483236, 944827, 927390, 483345, 924043, 480484, 906916

Targets with a motif in a conserved element (105):
316691, 318827, 322596, 323555, 325180, 328231, 329616, 331733, 333169, 337252, 337680, 347136, 352841, 353573, 470177, 470511, 470540, 470899, 470900, 471114, 471457, 471827, 472678, 473628, 474089,
475982, 476133, 477452, 478379, 478517, 478870, 479605, 479809, 480606, 481780, 482345, 482930, 483034, 483782, 484020, 485038, 485899, 486654, 486748, 486874, 487340, 488011, 488413, 490488, 491179,
491484, 491690, 491823, 492088, 492255, 492627, 492629, 493127, 495923, 496112, 496679, 888769, 892011, 893182, 907920, 911952, 914231, 914878, 915222, 915223, 916176, 916966, 918501, 921043, 921734,
923179, 924896, 925581, 927522, 927697, 928358, 928480, 932978, 935473, 936167, 937374, 937776, 940507, 940609, 940836, 941374, 941727, 942548, 942549, 943625, 943629, 943823, 943830, 944771, 945357,
946828, 950480, 950808, 951172, 952599
